EMBL GEMs Bradyrhizobium lablabi GAS499: Purine metabolism
Organism: Bradyrhizobium lablabi GAS499
3 reactions.
The model file names no subsystems; reactions are grouped by the subsystem or pathway that their identifiers have in BiGG, VMH, KEGG or MetaCyc, so a group may be only a fragment of its pathway.

reaction | equation | compartment | EC | gene rule | PMID
DADNK: Deoxyadenosine kinase | ATP + Deoxyadenosine => ADP + DAMP + H+ | cytosol | 2.7.1.76 | - | -
DGNSK: Deoxyguanosine kinase | ATP + Deoxyguanosine => ADP + DGMP + H+ | cytosol | 2.7.1.113, 2.7.1.145, 2.7.1.74 | - | -
GNNUC: Gnnuc | Guanosine + H2O => Guanine + D-Ribose | cytosol | 3.2.2.8 | - | -